# Inositol phosphate metabolism - Amycolatopsis sp. YIM 10
KEGG pathway amyy00562
Organism: Amycolatopsis sp. YIM 10 (Prokaryotes > Bacteria > Actinomycetota > Amycolatopsis)
The steps and any description are KEGG's general ones. This genome's genes are matched to them by orthology.
Class: Metabolism > Carbohydrate metabolism

Reactions:
  1D-myo-Inositol 3-phosphate => myo-Inositol. 1D-myo-Inositol 3-phosphate + H2O <=> myo-Inositol + Orthophosphate (R01187, EC 3.1.3.25). Catalysed by myo-inositol-1(or 4)-monophosphatase: impA2 (YIM_45150), impA1 (YIM_08795), suhB (YIM_31240).
  1-Phosphatidyl-D-myo-inositol => Inositol 1-phosphate. 1-Phosphatidyl-D-myo-inositol + H2O <=> Inositol 1-phosphate + 1,2-Diacyl-sn-glycerol (R03332, EC 3.1.4.3). Catalysed by phospholipase C: plcN (YIM_17615), plcB (YIM_28450).
  Inositol 1-phosphate => myo-Inositol. Inositol 1-phosphate + H2O <=> myo-Inositol + Orthophosphate (R01185, EC 3.1.3.25). Catalysed by myo-inositol-1(or 4)-monophosphatase: impA2, impA1, suhB.
  myo-Inositol <=> 2,4,6/3,5-Pentahydroxycyclohexanone. myo-Inositol + NAD+ <=> 2,4,6/3,5-Pentahydroxycyclohexanone + NADH + H+ (R01183, EC 1.1.1.18). Catalysed by myo-inositol 2-dehydrogenase / D-chiro-inositol 1-dehydrogenase: idhA2 (YIM_10550), ligC1 (YIM_09760), iolG (YIM_17520).
  2,4,6/3,5-Pentahydroxycyclohexanone <=> 3D-3,5/4-Trihydroxycyclohexane-1,2-dione. 2,4,6/3,5-Pentahydroxycyclohexanone <=> 3D-3,5/4-Trihydroxycyclohexane-1,2-dione + H2O (R02782, EC 4.2.1.44). Catalysed by inosose dehydratase: iolE1 (YIM_10540).
  3D-3,5/4-Trihydroxycyclohexane-1,2-dione => 5-Deoxy-D-glucuronate. 3D-3,5/4-Trihydroxycyclohexane-1,2-dione + H2O <=> 5-Deoxy-D-glucuronate (R08603, EC 3.7.1.22). Catalysed by 3D-(3,5/4)-trihydroxycyclohexane-1,2-dione acylhydrolase (decyclizing): iolD (YIM_10505).
  5-Deoxy-D-glucuronate <=> 2-Deoxy-5-keto-D-gluconic acid (R08503, EC 5.3.1.30). Catalysed by 5-deoxy-glucuronate isomerase: iolB (YIM_10510).
  2-Deoxy-5-keto-D-gluconic acid => 2-Deoxy-5-keto-D-gluconic acid 6-phosphate. 2-Deoxy-5-keto-D-gluconic acid + ATP <=> 2-Deoxy-5-keto-D-gluconic acid 6-phosphate + ADP (R05661, EC 2.7.1.92). Catalysed by 5-dehydro-2-deoxygluconokinase: iolC (YIM_10520).
  3-Oxopropanoate => Acetyl-CoA. 3-Oxopropanoate + CoA + NAD+ <=> Acetyl-CoA + CO2 + NADH + H+ (R00705, EC 1.2.1.18, 1.2.1.27). Catalysed by malonate-semialdehyde dehydrogenase (acetylating) / methylmalonate-semialdehyde dehydrogenase: mmsA2 (YIM_38230), mmsA1 (YIM_16870).
  3-Oxopropanoate => Acetyl-CoA. 3-Oxopropanoate + CoA + NADP+ <=> Acetyl-CoA + CO2 + NADPH + H+ (R00706, EC 1.2.1.18). Catalysed by malonate-semialdehyde dehydrogenase (acetylating) / methylmalonate-semialdehyde dehydrogenase: mmsA2, mmsA1.
  Glycerone phosphate => D-Glyceraldehyde 3-phosphate. D-Glyceraldehyde 3-phosphate <=> Glycerone phosphate (R01015, EC 5.3.1.1). Catalysed by triosephosphate isomerase (TIM): tpiA (YIM_18035).
  myo-Inositol 4-phosphate => myo-Inositol. myo-Inositol 4-phosphate + H2O <=> myo-Inositol + Orthophosphate (R01186, EC 3.1.3.25). Catalysed by myo-inositol-1(or 4)-monophosphatase: impA2, impA1, suhB.
  Phytic acid => D-myo-Inositol 1,2,4,5,6-pentakisphosphate. Phytic acid + H2O <=> D-myo-Inositol 1,2,4,5,6-pentakisphosphate + Orthophosphate (R03371, EC 3.1.3.8). Catalysed by 3-phytase: phy (YIM_12770).
  D-Glucose 6-phosphate <=> 1D-myo-Inositol 3-phosphate (R07324, EC 5.5.1.4). Catalysed by myo-inositol-1-phosphate synthase: YIM_44330, ino1 (YIM_47850).
  1D-chiro-Inositol <=> 1-Keto-D-chiro-inositol. 1D-chiro-Inositol + NAD+ <=> 1-Keto-D-chiro-inositol + NADH + H+ (R09951, EC 1.1.1.369). Catalysed by myo-inositol 2-dehydrogenase / D-chiro-inositol 1-dehydrogenase: idhA2, ligC1, iolG.
